# Selenocompound metabolism - Aquipseudomonas campi
KEGG pathway pcam00450
Organism: Aquipseudomonas campi (Prokaryotes > Bacteria > other Gammaproteobacteria > Aquipseudomonas)
The steps and any description are KEGG's general ones. This genome's genes are matched to them by orthology.
Class: Metabolism > Metabolism of other amino acids

[Reactions]
Hydrogen selenide => Selenophosphoric acid. ATP + Hydrogen selenide + H2O <=> AMP + Selenophosphoric acid + Orthophosphate (R03595, EC 2.7.9.3). Catalysed by selenide, water dikinase: selD (HNE05_05240).
Selenate => Adenylyl selenate. ATP + Selenate <=> Diphosphate + Adenylyl selenate (R04929, EC 2.7.7.4). Catalysed by bifunctional enzyme CysN/CysC: cysN (HNE05_12665), cysN (HNE05_14045); sulfate adenylyltransferase subunit 2: cysD (HNE05_12660), cysD (HNE05_14050).
Selenohomocysteine => L-Selenomethionine. Selenohomocysteine + 5-Methyltetrahydropteroyltri-L-glutamate <=> L-Selenomethionine + Tetrahydropteroyltri-L-glutamate (R09365, EC 2.1.1.13, 2.1.1.14). Catalysed by 5-methyltetrahydrofolate--homocysteine methyltransferase: metH (HNE05_06325); 5-methyltetrahydropteroyltriglutamate--homocysteine methyltransferase: metE (HNE05_03840).
L-Selenomethionine => Selenomethionyl-tRNA(Met). ATP + L-Selenomethionine + tRNA(Met) <=> AMP + Diphosphate + Selenomethionyl-tRNA(Met) (R04773, EC 6.1.1.10). Catalysed by methionyl-tRNA synthetase: metG (HNE05_09785).
Selenite => Hydrogen selenide. Hydrogen selenide + 3 NADP+ + 3 H2O <=> Selenite + 3 NADPH + 5 H+ (R03596, EC 1.8.1.9). Catalysed by thioredoxin reductase (NADPH): trxB (HNE05_08765).
Methylselenic acid => Methaneselenol. 2 NADPH + 2 H+ + Methylselenic acid <=> 2 NADP+ + 2 H2O + Methaneselenol (R09372, EC 1.8.1.9). Catalysed by thioredoxin reductase (NADPH): trxB.
